Organism: Anoxybacillus thermarum. Proteins placed by automatic annotation (unreviewed entries).

Sub-pathway: acetyl-CoA from acetate
Step 1 of 2: acetate kinase (EC 2.7.2.1). Genes: ackA (LH47_01081, A0A0D0Q9X0)
  acetate + ATP = acetyl phosphate + ADP [RHEA:11352]

Pathway: acetyl-CoA biosynthesis (metabolic intermediate biosynthesis) in Anoxybacillus thermarum.
